Fatty acid beta-oxidation in Vreelandella arcis

Class: Lipid metabolism. Proteins placed by automatic annotation (unreviewed entries).

Member: long-chain-acyl-CoA dehydrogenase (EC 1.3.8.8); medium-chain acyl-CoA dehydrogenase (EC 1.3.8.7). Genes: SAMN04487951_10283 (A0A1G9YCQ0)
  a long-chain 2,3-saturated fatty acyl-CoA + oxidized [electron-transfer flavoprotein] + H(+) = a long-chain (2E)-enoyl-CoA + reduced [electron-transfer flavoprotein] [RHEA:17721]
  a medium-chain 2,3-saturated fatty acyl-CoA + oxidized [electron-transfer flavoprotein] + H(+) = a medium-chain (2E)-enoyl-CoA + reduced [electron-transfer flavoprotein] [RHEA:14477]
Member: acetyl-CoA C-acyltransferase (EC 2.3.1.16). Genes: fadA (SAMN04487951_112103, A0A1H0GNG3)
  an acyl-CoA + acetyl-CoA = a 3-oxoacyl-CoA + CoA [RHEA:21564]
Member: 3-hydroxyacyl-CoA dehydrogenase (EC 1.1.1.35). Genes: SAMN04487951_112104 (A0A1H0GNJ0)
  a (3S)-3-hydroxyacyl-CoA + NAD(+) = a 3-oxoacyl-CoA + NADH + H(+) [RHEA:22432]
